Acetyl-CoA biosynthesis in Corynebacterium silvaticum

Class: Metabolic intermediate biosynthesis. Proteins placed by automatic annotation (unreviewed entries).

Sub-pathway: acetyl-CoA from acetate
Step 1 of 2: acetate kinase (EC 2.7.2.1). Genes: ackA (CBE74_10480, A0A7Y4LHF3)
  acetate + ATP = acetyl phosphate + ADP [RHEA:11352]
